One subsystem of EMBL GEMs Enterococcus pseudoavium NBRC 100491, a genome-scale metabolic model of Enterococcus pseudoavium NBRC 100491: 71 reactions and 35 genes.
The model file names no subsystems; reactions are grouped by the subsystem or pathway that their identifiers have in BiGG, VMH, KEGG or MetaCyc, so a group may be only a fragment of its pathway.

1. Adenylate kinase, EC 2.7.4.3
   AMP + ATP <-> 2 ADP  (cytosol)
   Genes: WP_067621734.1

2. Adenosine kinase, EC 2.7.1.74
   Adenosine + ATP -> ADP + AMP + H+  (cytosol)
   Genes: WP_067621634.1

3. ATP amine hydrolysis (spontaneous), EC 3.5.4.18
   ATP + H+ + H2O -> ITP + Ammonium  (cytosol)
   Genes: none (spontaneous)

4. Nucleoside-triphosphatase (ITP), EC 3.6.1.5
   H2O + ITP -> H+ + IDP + Phosphate  (cytosol)
   Genes: WP_067624921.1

5. Nucleoside triphosphate pyrophosphorylase (itp), EC 3.6.1.8
   H2O + ITP -> H+ + IMP + Diphosphate  (cytosol)
   Genes: WP_067622116.1

6. Cytidine deaminase, EC 3.5.4.5
   Cytidine + H+ + H2O -> Ammonium + Uridine  (cytosol)
   Genes: WP_067625085.1

7. Pyrimidine-nucleoside phosphorylase (uracil), EC 2.4.2.3
   Phosphate + Uridine <-> Alpha-D-Ribose 1-phosphate + Uracil  (cytosol)
   Genes: WP_067625092.1

8. Purine-nucleoside phosphorylase (Adenosine), EC 2.4.2.1
   Adenosine + Phosphate <-> Adenine + Alpha-D-Ribose 1-phosphate  (cytosol)
   Genes: WP_067625060.1 or WP_067625063.1

9. Adenine phosphoribosyltransferase, EC 2.4.2.8
   Adenine + 5-Phospho-alpha-D-ribose 1-diphosphate -> AMP + Diphosphate  (cytosol)
   Genes: WP_067621824.1 or WP_067622165.1

10. Purine-nucleoside phosphorylase (Deoxyadenosine), EC 2.4.2.1
   Deoxyadenosine + Phosphate <-> 2-Deoxy-D-ribose 1-phosphate + Adenine  (cytosol)
   Genes: WP_067625060.1 or WP_067625063.1

11. Deoxyuridine phosphorylase, EC 2.4.2.4
   Deoxyuridine + Phosphate <-> 2-Deoxy-D-ribose 1-phosphate + Uracil  (cytosol)
   Genes: WP_067625063.1 or WP_067625092.1

12. Purine-nucleoside phosphorylase (Deoxyguanosine), EC 2.4.2.4
   Deoxyguanosine + Phosphate <-> 2-Deoxy-D-ribose 1-phosphate + Guanine  (cytosol)
   Genes: WP_067625060.1 or WP_067625063.1

13. Purine-nucleoside phosphorylase (Deoxyinosine), EC 2.4.2.4
   Deoxyinosine + Phosphate <-> 2-Deoxy-D-ribose 1-phosphate + Hypoxanthine  (cytosol)
   Genes: WP_067625060.1 or WP_067625063.1

14. Thymidine phosphorylase, EC 2.4.2.4
   Phosphate + Thymidine <-> 2-Deoxy-D-ribose 1-phosphate + Thymine  (cytosol)
   Genes: WP_067625092.1

15. Hypoxanthine phosphoribosyltransferase (Hypoxanthine), EC 2.4.2.8
   Hypoxanthine + 5-Phospho-alpha-D-ribose 1-diphosphate -> IMP + Diphosphate  (cytosol)
   Genes: WP_067624868.1

16. Purine-nucleoside phosphorylase (Inosine), EC 2.4.2.15
   Inosine + Phosphate <-> Hypoxanthine + Alpha-D-Ribose 1-phosphate  (cytosol)
   Genes: WP_067625060.1 or WP_067625063.1

17. Purine-nucleoside phosphorylase (Guanosine), EC 2.4.2.15
   Guanosine + Phosphate <-> Guanine + Alpha-D-Ribose 1-phosphate  (cytosol)
   Genes: WP_067625060.1 or WP_067625063.1

18. Guanine phosphoribosyltransferase, EC 2.4.2.8
   Guanine + 5-Phospho-alpha-D-ribose 1-diphosphate -> GMP + Diphosphate  (cytosol)
   Genes: WP_067622165.1 or WP_067624868.1

19. Guanylate kinase (GMP:ATP), EC 2.7.4.8
   ATP + GMP <-> ADP + GDP  (cytosol)
   Genes: WP_067622396.1 or WP_067624940.1

20. Purine-nucleoside phosphorylase (Xanthosine), EC 2.4.2.1
   Phosphate + Xanthosine <-> Alpha-D-Ribose 1-phosphate + Xanthine  (cytosol)
   Genes: WP_067625060.1 or WP_067625063.1

21. Xanthine phosphoribosyltransferase, EC 2.4.2.8
   5-Phospho-alpha-D-ribose 1-diphosphate + Xanthine -> Diphosphate + Xanthosine 5'-phosphate  (cytosol)
   Genes: WP_067622614.1

22. Uracil phosphoribosyltransferase, EC 2.4.2.9
   5-Phospho-alpha-D-ribose 1-diphosphate + Uracil -> Diphosphate + UMP  (cytosol)
   Genes: WP_067622272.1 or WP_067623191.1

23. 5'-nucleotidase (UMP), EC 3.1.3.5
   H2O + UMP -> Phosphate + Uridine  (cytosol)
   Genes: WP_067621775.1 or WP_067626500.1

24. Uridine kinase  ATPUridine, EC 2.7.1.48
   ATP + Uridine -> ADP + H+ + UMP  (cytosol)
   Genes: WP_067621773.1

25. UMP kinase, EC 2.7.4.4
   ATP + UMP <-> ADP + UDP  (cytosol)
   Genes: WP_010746061.1 or WP_067627195.1

26. Uridine kinase (GTP:Uridine), EC 2.7.1.48
   GTP + Uridine -> GDP + H+ + UMP  (cytosol)
   Genes: WP_067621773.1

27. ATP:cytidine 5'-phosphotransferase, EC 2.7.1.48
   ATP + Cytidine -> ADP + CMP + H+  (cytosol)
   Genes: WP_067621773.1

28. Cytidine kinase (GTP), EC 2.7.1.48
   Cytidine + GTP -> CMP + GDP + H+  (cytosol)
   Genes: WP_067621773.1

29. Cytidylate kinase (CMP), EC 2.7.4.25
   ATP + CMP <-> ADP + CDP  (cytosol)
   Genes: WP_067627195.1

30. Nucleoside-diphosphate kinase (ATP:CDP), EC 2.7.4.6
   ATP + CDP <-> ADP + CTP  (cytosol)
   Genes: WP_067624456.1

31. Nucleoside-triphosphatase (CTP), EC 3.6.1.5
   CTP + H2O -> CDP + H+ + Phosphate  (cytosol)
   Genes: WP_067624921.1

32. Ribonucleoside-diphosphate reductase (CDP), EC 1.17.4.1
   CDP + Reduced thioredoxin -> DCDP + H2O + Oxidized thioredoxin  (cytosol)
   Genes: WP_067624565.1 or (WP_067623331.1 and WP_067623333.1)

33. Cytidylate kinase (dCMP), EC 2.7.4.25
   ATP + DCMP <-> ADP + DCDP  (cytosol)
   Genes: WP_067627195.1

34. Nucleoside-diphosphate kinase (ATP:dCDP), EC 2.7.4.6
   ATP + DCDP <-> ADP + DCTP  (cytosol)
   Genes: WP_067624456.1

35. Nucleoside triphosphate pyrophosphorylase (dctp), EC 3.6.1.65
   DCTP + H2O -> DCMP + H+ + Diphosphate  (cytosol)
   Genes: WP_067627753.1

36. Nucleoside triphosphate pyrophosphorylase (ctp), EC 3.6.1.8
   CTP + H2O -> CMP + H+ + Diphosphate  (cytosol)
   Genes: WP_067627753.1

37. Ribonucleoside triphosphate reductase  CTP, EC 1.17.4.2
   CTP + Reduced thioredoxin -> DCTP + H2O + Oxidized thioredoxin  (cytosol)
   Genes: WP_067623441.1

38. Deoxyadenylate kinase, EC 2.7.4.3
   ATP + DAMP <-> ADP + DADP  (cytosol)
   Genes: WP_067621734.1 or WP_067627179.1

39. Nucleoside-diphosphate kinase (ATP:dADP), EC 2.7.4.6
   ATP + DADP <-> ADP + DATP  (cytosol)
   Genes: WP_067624456.1

40. DATP amine hydrolysis (spontaneous)
   DATP + H+ + H2O -> DITP + Ammonium  (cytosol)
   Genes: none (spontaneous)

41. Nucleoside triphosphate pyrophosphorylase (ditp), EC 3.6.1.66
   DITP + H2O -> DIMP + H+ + Diphosphate  (cytosol)
   Genes: WP_067622116.1

42. 5'-nucleotidase (dIMP)
   DIMP + H2O -> Deoxyinosine + Phosphate  (cytosol)

43. Deoxycytidine deaminase, EC 3.5.4.5
   Deoxycytidine + H+ + H2O -> Deoxyuridine + Ammonium  (cytosol)
   Genes: WP_067625085.1

44. Deoxyuridine kinase (ATP:Deoxyuridine), EC 2.7.1.21
   ATP + Deoxyuridine -> ADP + DUMP + H+  (cytosol)
   Genes: WP_067623202.1

45. 5'-nucleotidase (dUMP), EC 3.1.3.89
   DUMP + H2O -> Deoxyuridine + Phosphate  (cytosol)
   Genes: WP_067621775.1 or WP_067626500.1

46. Thymidylate synthase, EC 2.1.1.45
   DUMP + 5,10-Methylenetetrahydrofolate -> 7,8-Dihydrofolate + DTMP  (cytosol)
   Genes: WP_067626521.1

47. DTMP kinase, EC 2.7.4.9
   ATP + DTMP <-> ADP + DTDP  (cytosol)
   Genes: WP_067623501.1

48. Nucleoside-diphosphate kinase (ATP:dTDP), EC 2.7.4.6
   ATP + DTDP <-> ADP + DTTP  (cytosol)
   Genes: WP_067624456.1

49. 5'-nucleotidase (dTMP), EC 3.1.3.89
   DTMP + H2O -> Phosphate + Thymidine  (cytosol)
   Genes: WP_067621775.1 or WP_067626500.1

50. Thymidine kinase (ATP:thymidine), EC 2.7.1.21
   ATP + Thymidine -> ADP + DTMP + H+  (cytosol)
   Genes: WP_067623202.1

51. Uridylate kinase (dUMP), EC 2.7.4.9
   ATP + DUMP <-> ADP + DUDP  (cytosol)
   Genes: WP_010746061.1 or WP_067623501.1 or WP_067627195.1

52. Nucleoside-diphosphate kinase (ATP:dUDP), EC 2.7.4.6
   ATP + DUDP <-> ADP + DUTP  (cytosol)
   Genes: WP_067624456.1

53. DUTP diphosphatase, EC 3.6.1.23
   DUTP + H2O -> DUMP + H+ + Diphosphate  (cytosol)
   Genes: WP_067621894.1

54. GTP amine hydrolysis (spontaneous)
   GTP + H+ + H2O -> Ammonium + XTP  (cytosol)
   Genes: none (spontaneous)

55. Nucleoside triphosphate pyrophosphorylase (xtp), EC 3.6.1.66
   H2O + XTP -> H+ + Diphosphate + Xanthosine 5'-phosphate  (cytosol)
   Genes: WP_067622116.1

56. Inosine hydrolase, EC 3.2.2.8
   H2O + Inosine -> Hypoxanthine + D-Ribose  (cytosol)
   Genes: WP_067624414.1

57. Nucleoside-diphosphate kinase (ATP:GDP), EC 2.7.4.6
   ATP + GDP <-> ADP + GTP  (cytosol)
   Genes: WP_067624456.1

58. Nucleoside-diphosphate kinase (ATP:UDP), EC 2.7.4.6
   ATP + UDP <-> ADP + UTP  (cytosol)
   Genes: WP_067624456.1

59. Ribonucleoside triphosphate reductase  UTP, EC 1.17.4.2
   Reduced thioredoxin + UTP -> DUTP + H2O + Oxidized thioredoxin  (cytosol)
   Genes: WP_067623441.1

60. Nicotinate-nucleotide adenylyltransferase, EC 2.7.7.18
   ATP + H+ + Nicotinate D-ribonucleotide <-> Deamino-NAD+ + Diphosphate  (cytosol)
   Genes: WP_067623734.1

61. Nucleoside-triphosphatase (GTP), EC 3.6.5.6
   GTP + H2O -> GDP + H+ + Phosphate  (cytosol)
   Genes: WP_067624921.1

62. Nucleoside triphosphate pyrophosphorylase (gtp), EC 3.6.1.8
   GTP + H2O -> GMP + H+ + Diphosphate  (cytosol)
   Genes: WP_067627515.1

63. Ribonucleoside-diphosphate reductase (ADP), EC 1.17.4.1
   ADP + Reduced thioredoxin -> DADP + H2O + Oxidized thioredoxin  (cytosol)
   Genes: WP_067624565.1

64. Ribonucleoside-diphosphate reductase (GDP), EC 1.17.4.1
   GDP + Reduced thioredoxin -> DGDP + H2O + Oxidized thioredoxin  (cytosol)
   Genes: WP_067624565.1 or (WP_067623331.1 and WP_067623333.1)

65. Deoxyguanylate kinase (dGMP:ATP), EC 2.7.4.8
   ATP + DGMP <-> ADP + DGDP  (cytosol)
   Genes: WP_067622396.1 or WP_067624940.1

66. Nucleoside-diphosphate kinase (ATP:dGDP), EC 2.7.4.6
   ATP + DGDP <-> ADP + DGTP  (cytosol)
   Genes: WP_067624456.1

67. Nucleoside triphosphate pyrophosphorylase (dgtp), EC 3.6.1.19
   DGTP + H2O -> DGMP + H+ + Diphosphate  (cytosol)
   Genes: WP_067627515.1

68. Ribonucleoside-diphosphate reductase (UDP), EC 1.17.4.1
   Reduced thioredoxin + UDP -> DUDP + H2O + Oxidized thioredoxin  (cytosol)
   Genes: WP_067624565.1

69. Ribonucleoside triphosphate reductase  ATP, EC 1.17.4.2
   ATP + Reduced thioredoxin -> DATP + H2O + Oxidized thioredoxin  (cytosol)
   Genes: WP_067623441.1

70. Ribonucleoside triphosphate reductase  GTP, EC 1.17.4.2
   GTP + Reduced thioredoxin -> DGTP + H2O + Oxidized thioredoxin  (cytosol)
   Genes: WP_067623441.1

71. Xanthosine hydrolase, EC 3.2.2.1
   H2O + Xanthosine -> D-Ribose + Xanthine  (cytosol)
   Genes: WP_067624414.1

Subsystem: Nucleotide Salvage Pathway